A KEGG organism pathway
Organism: Vibrio iocasae (Prokaryotes > Bacteria > other Gammaproteobacteria > Vibrio)
Derived from the reference map by orthology, which does not show that the pathway is active here.
Only part of this genome's gene assignments is listed here.

Reactions
* 5,10-Methylenetetrahydrofolate <=> 5,10-Methenyltetrahydrofolate. 5,10-Methylenetetrahydrofolate + NADP+ <=> 5,10-Methenyltetrahydrofolate + NADPH (R01220, EC 1.5.1.5). Catalysed by methylenetetrahydrofolate dehydrogenase (NADP+) / methenyltetrahydrofolate cyclohydrolase: folD (SNR28_13980).
* 5,10-Methenyltetrahydrofolate <=> 10-Formyltetrahydrofolate. 5,10-Methenyltetrahydrofolate + H2O <=> 10-Formyltetrahydrofolate + H+ (R01655, EC 3.5.4.9). Catalysed by methylenetetrahydrofolate dehydrogenase (NADP+) / methenyltetrahydrofolate cyclohydrolase: folD.
* L-Methionine => S-Adenosyl-L-methionine. Orthophosphate + Diphosphate + S-Adenosyl-L-methionine <=> ATP + L-Methionine + H2O (R00177, EC 2.5.1.6). Catalysed by S-adenosylmethionine synthetase: metK (SNR28_11570).
* 5-Methyltetrahydrofolate <=> Tetrahydrofolate. 5-Methyltetrahydrofolate + L-Homocysteine <=> Tetrahydrofolate + L-Methionine (R00946, EC 2.1.1.13). Catalysed by 5-methyltetrahydrofolate--homocysteine methyltransferase: metH (SNR28_24570).
* Tetrahydrofolate <=> 5,10-Methylenetetrahydrofolate. [Protein]-S8-aminomethyldihydrolipoyllysine + Tetrahydrofolate <=> Dihydrolipoylprotein + 5,10-Methylenetetrahydrofolate + Ammonia (R04125, EC 2.1.2.10). Catalysed by glycine cleavage system T protein (aminomethyltransferase): gcvT (SNR28_05815).
* Dihydrofolate <=> Tetrahydrofolate. Tetrahydrofolate + NAD+ <=> Dihydrofolate + NADH + H+ (R00936, EC 1.5.1.3). Catalysed by dihydrofolate reductase: folA (SNR28_11060); dihydromonapterin reductase / dihydrofolate reductase: folM (SNR28_08800).
* Dihydrofolate <=> Tetrahydrofolate. Tetrahydrofolate + NADP+ <=> Dihydrofolate + NADPH + H+ (R00939, EC 1.5.1.3). Catalysed by dihydrofolate reductase: folA; dihydromonapterin reductase / dihydrofolate reductase: folM.
* 5,10-Methylenetetrahydrofolate => 5-Methyltetrahydrofolate. 5-Methyltetrahydrofolate + NAD+ <=> 5,10-Methylenetetrahydrofolate + NADH + H+ (R07168, EC 1.5.1.54). Catalysed by methylenetetrahydrofolate reductase (NADH): metF (SNR28_10470).
* 5,10-Methenyltetrahydrofolate => Folinic acid. Folinic acid <=> 5,10-Methenyltetrahydrofolate + H2O (R02300, EC 2.1.2.10). Catalysed by glycine cleavage system T protein (aminomethyltransferase): gcvT.
* 5,10-Methenyltetrahydrofolate => Tetrahydrofolate. 5'-Phosphoribosylglycinamide + 5,10-Methenyltetrahydrofolate + H2O <=> 5'-Phosphoribosyl-N-formylglycinamide + Tetrahydrofolate (R04326, EC 2.1.2.2). Catalysed by phosphoribosylglycinamide formyltransferase 1: purN (SNR28_22545).
* 10-Formyltetrahydrofolate => Tetrahydrofolate. 10-Formyltetrahydrofolate + H2O <=> Formate + Tetrahydrofolate (R00944, EC 3.5.1.10). Catalysed by formyltetrahydrofolate deformylase: purU (SNR28_13905).
* 10-Formyltetrahydrofolate <=> Tetrahydrofolate. 10-Formyltetrahydrofolate + 5'-Phosphoribosylglycinamide <=> Tetrahydrofolate + 5'-Phosphoribosyl-N-formylglycinamide (R04325, EC 2.1.2.2). Catalysed by phosphoribosylglycinamide formyltransferase 1: purN.
* 10-Formyltetrahydrofolate <=> Tetrahydrofolate. 10-Formyltetrahydrofolate + 1-(5'-Phosphoribosyl)-5-amino-4-imidazolecarboxamide <=> Tetrahydrofolate + 1-(5'-Phosphoribosyl)-5-formamido-4-imidazolecarboxamide (R04560, EC 2.1.2.3). Catalysed by phosphoribosylaminoimidazolecarboxamide formyltransferase / IMP cyclohydrolase: purH (SNR28_25495).
* Folate => Tetrahydrofolate. Tetrahydrofolate + 2 NAD+ <=> Folate + 2 NADH + 2 H+ (R00937, EC 1.5.1.3). Catalysed by dihydrofolate reductase: folA.
* Folate => Tetrahydrofolate. Tetrahydrofolate + 2 NADP+ <=> Folate + 2 NADPH + 2 H+ (R00940, EC 1.5.1.3). Catalysed by dihydrofolate reductase: folA.
* Folate <=> Dihydrofolate. Dihydrofolate + NAD+ <=> Folate + NADH + H+ (R02235, EC 1.5.1.3). Catalysed by dihydrofolate reductase: folA.
* Folate <=> Dihydrofolate. Dihydrofolate + NADP+ <=> Folate + NADPH + H+ (R02236, EC 1.5.1.3). Catalysed by dihydrofolate reductase: folA.

Other genes on the map
* gcvP (SNR28_05830): glycine cleavage system P protein (glycine dehydrogenase) [K00281; EC 1.4.4.2]
* lpdA (SNR28_23360): dihydrolipoyl dehydrogenase [K00382; EC 1.8.1.4]
* SNR28_25220: dihydrolipoyl dehydrogenase [K00382; EC 1.8.1.4]
* gcvH (SNR28_05825): glycine cleavage system H protein [K02437]

This pathway is One carbon pool by folate - Vibrio iocasae.
KEGG pathway vic00670
Class: Metabolism > Metabolism of cofactors and vitamins

Modules complete in this genome
* Glycine cleavage system (M00621)
